Threonine and Lysine Metabolism in Anaerolinea thermophila UNI 1
Subsystem of EMBL GEMs Anaerolinea thermophila UNI 1, a genome-scale metabolic model of Anaerolinea thermophila UNI 1. It holds 9 reactions and 13 genes.
The model file names no subsystems; reactions are grouped by the subsystem or pathway that their identifiers have in BiGG, VMH, KEGG or MetaCyc, so a group may be only a fragment of its pathway.

- L-Aspartate + ATP <-> 4-Phospho-L-aspartate + ADP in the cytosol. Aspartate kinase (EC 2.7.2.4), encoded by WP_013559501.1.
- L-Allo-threonine + NADP+ <-> L-2-Amino-3-oxobutanoate + H+ + NADPH in the cytosol. L-allo-threonine dehydrogenase (EC 1.1.1.381), encoded by WP_013559353.1 or WP_013560164.1.
- Meso-2,6-Diaminoheptanedioate + H+ -> CO2 + L-Lysine in the cytosol. Diaminopimelate decarboxylase (EC 4.1.1.20), encoded by WP_013559952.1.
- L-Homoserine + NADP+ <-> L-Aspartate 4-semialdehyde + H+ + NADPH in the cytosol. Homoserine dehydrogenase (NADPH) (EC 1.1.1.3), encoded by WP_013561128.1.
- ATP + L-Homoserine -> ADP + H+ + O-Phospho-L-homoserine in the cytosol. Homoserine kinase (EC 2.7.1.39), encoded by WP_013558923.1.
- H2O + O-Phospho-L-homoserine -> Phosphate + L-Threonine in the cytosol. Threonine synthase (EC 4.2.3.1), encoded by WP_013558922.1 or WP_013560387.1.
- H2O + N-Succinyl-LL-2,6-diaminoheptanedioate -> LL-2,6-Diaminoheptanedioate + Succinate in the cytosol. Succinyl-diaminopimelate desuccinylase (EC 3.5.1.18), encoded by WP_013558556.1 or WP_013560368.1 or WP_041454539.1.
- 2-Oxoglutarate + N-Succinyl-LL-2,6-diaminoheptanedioate <-> L-Glutamate + N-Succinyl-2-L-amino-6-oxoheptanedioate in the cytosol. Succinyldiaminopimelate transaminase (EC 2.6.1.17), encoded by WP_013560100.1.
- H2O + Succinyl-CoA + 2,3,4,5-Tetrahydrodipicolinate -> CoA + N-Succinyl-2-L-amino-6-oxoheptanedioate in the cytosol. Tetrahydrodipicolinate succinylase (EC 2.3.1.117), encoded by WP_081460183.1.

Genes: WP_013559501.1, WP_013559353.1, WP_013560164.1, WP_013559952.1, WP_013561128.1, WP_013558923.1, WP_013558556.1, WP_013560368.1, WP_041454539.1, WP_013560100.1, WP_081460183.1, WP_013558922.1, WP_013560387.1